Organism: Cycloclasticus zancles 78-ME, genome GCF_000442595.1 (Gammaproteobacteria); 3 of 5 orthologous groups of one pathway present.

- XapA, Purine nucleoside phosphorylase (COG0005; EC 2.4.2.1): CYCME_RS08470 (WP_015005644.1, 250 aa)
  (1) a purine D-ribonucleoside + phosphate = a purine nucleobase + alpha-D-ribose 1-phosphate. (2) a purine 2'-deoxy-D-ribonucleoside + phosphate = a purine nucleobase + 2-deoxy-alpha-D-ribose 1-phosphate
- Apt, Adenine/guanine phosphoribosyltransferases (COG0503; EC 2.4.2.7): CYCME_RS12745 (WP_223253253.1, 414 aa)
  AMP + diphosphate = 5-phospho-alpha-D-ribose 1-diphosphate + adenine
- HptA, Hypoxanthine-guanine phosphoribosyltransferase (COG0634; EC 2.4.2.8): CYCME_RS08475 (WP_020932760.1, 190 aa)
  IMP + diphosphate = hypoxanthine + 5-phospho-alpha-D-ribose 1-diphosphate
Not found in this genome: DeoD (COG0813), Hpt1 (COG2236)

Pathway or system: Purine salvage.
